Pectin degradation in Breznakiella homolactica

Class: Glycan metabolism. Proteins placed by automatic annotation (unreviewed entries).

Sub-pathway: 2-dehydro-3-deoxy-D-gluconate from pectin
Step 4 of 5: 5-dehydro-4-deoxy-D-glucuronate isomerase (EC 5.3.1.17). Genes: kduI (JFL75_08035, A0A7T7XR12)
  5-dehydro-4-deoxy-D-glucuronate = 3-deoxy-D-glycero-2,5-hexodiulosonate [RHEA:23896]
